A KEGG organism pathway
Organism: Stegodyphus dumicola (Eukaryotes > Animals > other Arthropods > Chelicerates)
Derived from the reference map by orthology, which does not show that the pathway is active here.

Interactions and regulation (reference wiring, genes placed by orthology)
Key: -> activation, -| inhibition, => induced expression, =| repressed expression, --- binding, -+- dissociation, ..> indirect effect, -/- lost interaction, ... state change.
PAN2 --- PAN3
pAbp group (pAbp, LOC118188079, LOC118201707, LOC118202136, LOC118197500) --- Tob group (Tob, 118180824 [TOB], 118184311 [TOB], 118199542 [TOB])
pAbp group -> PAN3 (binding/association)
pAbp group -> Pop2/118194895 [CNOT7_8]

Genes
118188497: m7GpppX diphosphatase-like [K12584; EC 3.6.1.59]
118197694: m7GpppX diphosphatase-like [K12584; EC 3.6.1.59]
Csl4 (118185888): exosome complex component CSL4-like [K07573]
Rrp4 (118192077): exosome complex component RRP4-like isoform X1 [K03679]
Rrp40 (118204462): exosome complex component RRP40-like [K03681]
118195529: uncharacterized protein LOC118195529 [K12586]
118202678: exosome complex component RRP42-like [K12589]
118181175: exosome complex component RRP41-like [K11600]
118197028: exosome complex component RRP46-like [K12590]
Rrp45 (118197724): exosome complex component rrp45-like [K03678]
Dis3 (118181634): exosome complex exonuclease RRP44-like [K12585; EC 3.1.13.-]
Rrp6 (118180218): exosome component 10-like [K12591; EC 3.1.13.-]
118186086: exosome component 10-like isoform X1 [K12591; EC 3.1.13.-]
Rrp47 (118198322): nuclear nucleic acid-binding protein C1D-like [K12592]
118202976: M-phase phosphoprotein 6-like [K12593]
118188817: DIS3-like exonuclease 1 [K18681; EC 3.1.13.-]
118180149: terminal nucleotidyltransferase 4B-like [K03514; EC 2.7.7.19]
118199401: terminal nucleotidyltransferase 4A-like [K03514; EC 2.7.7.19]
118191461: zinc finger CCHC domain-containing protein 7-like [K12597]
Mtr4 (118201932): exosome RNA helicase MTR4-like [K12598; EC 5.6.2.6]
118197835: helicase SKI2W-like [K12599; EC 5.6.2.6]
LOC118192801 (118192801): tetratricopeptide repeat protein 37-like isoform X1 [K12600]
LOC118200634 (118200634): WD repeat-containing protein 61-like [K12602]
twin (118186621): uncharacterized protein LOC118186621 isoform X1 [K12603; EC 3.1.13.4]
Not1 (118191277): CCR4-NOT transcription complex subunit 1-like [K12604]
118188076: CCR4-NOT transcription complex subunit 2-like isoform X1 [K12605]
118191553: CCR4-NOT transcription complex subunit 3-like isoform X1 [K12580]
118194202: CCR4-NOT transcription complex subunit 4-like isoform X1 [K10643; EC 2.3.2.27]
118185341: uncharacterized protein LOC118185341 [K10643; EC 2.3.2.27]
Pop2 (118200508): CCR4-NOT transcription complex subunit 7-like [K12581]
118194895: CCR4-NOT transcription complex subunit 7-like isoform X1 [K12581]
Rcd-1 (118198536): CCR4-NOT transcription complex subunit 9-like isoform X1 [K12606]
Not10 (118203301): CCR4-NOT transcription complex subunit 10-like [K12607]
118201253: poly(A)-specific ribonuclease PNLDC1-like isoform X1 [K01148; EC 3.1.13.4]
118193043: poly(A)-specific ribonuclease PARN-like isoform X1 [K01148; EC 3.1.13.4]
Tob (118201584): protein Tob2-like [K14443]
118180824: protein BTG2-like [K14443]
118184311: protein BTG2-like [K14443]
118199542: protein BTG1-like [K14443]
LOC118188079 (118188079): polyadenylate-binding protein, cytoplasmic and nuclear-like [K13126]
LOC118201707 (118201707): LOW QUALITY PROTEIN: polyadenylate-binding protein 1A-like [K13126]
LOC118202136 (118202136): LOW QUALITY PROTEIN: polyadenylate-binding protein 4-like [K13126]
pAbp (118193783): LOW QUALITY PROTEIN: polyadenylate-binding protein 4-like [K13126]
LOC118197500 (118197500): polyadenylate-binding protein, cytoplasmic and nuclear-like [K13126]
PAN2 (118186385): PAN2-PAN3 deadenylation complex catalytic subunit PAN2-like isoform X1 [K12571; EC 3.1.13.4]
PAN3 (118198076): PAN2-PAN3 deadenylation complex subunit pan3-like isoform X1 [K12572]
118196444: mRNA-decapping enzyme-like protein [K12610; EC 3.-.-.-]
DCP2 (118184715): m7GpppN-mRNA hydrolase-like [K12613; EC 3.6.1.62]
me31B (118184561): ATP-dependent RNA helicase me31b-like [K12614; EC 5.6.2.7]
Edc3 (118194894): enhancer of mRNA-decapping protein 3-like isoform X1 [K12615]
Patr-1 (118190705): protein PAT1 homolog 1-like [K12617]
pcm (118195451): 5'-3' exoribonuclease 1-like [K12618; EC 3.1.13.-]
Rat1 (118190123): 5'-3' exoribonuclease 2-like [K12619; EC 3.1.13.-]
118201226: U8 snoRNA-decapping enzyme-like isoform X1 [K16855; EC 3.6.1.62, 3.6.1.64]
118180602: U6 snRNA-associated Sm-like protein LSm1 [K12620]
118205273: U6 snRNA-associated Sm-like protein LSm1 [K12620]
118198537: U6 snRNA-associated Sm-like protein LSm2 [K12621]
LSm3 (118187285): U6 snRNA-associated Sm-like protein LSm3 [K12622]
118188018: U6 snRNA-associated Sm-like protein LSm4 [K12623]
118192396: U6 snRNA-associated Sm-like protein LSm5 [K12624]
118185533: U6 snRNA-associated Sm-like protein LSm6 [K12625]
LSm7 (118188479): U6 snRNA-associated Sm-like protein LSm7 [K12626]
118203678: U6 snRNA-associated Sm-like protein LSm8 [K12627]
Eno (118202267): enolase-like [K01689; EC 4.2.1.11]
PNPase (118200646): polyribonucleotide nucleotidyltransferase 1, mitochondrial-like [K00962; EC 2.7.7.8]
118196110: ATP-dependent 6-phosphofructokinase-like isoform X1 [K00850; EC 2.7.1.11]
118185622: ATP-dependent 6-phosphofructokinase-like isoform X1 [K00850; EC 2.7.1.11]
Hsc70-5 (118195413): stress-70 protein, mitochondrial-like [K04043]
Hsp60A (118199951): heat shock protein 60A-like [K04077; EC 5.6.1.7]

This pathway is RNA degradation - Stegodyphus dumicola.
KEGG pathway sdm03018
Class: Genetic Information Processing > Folding, sorting and degradation

The correct processing, quality control and turnover of cellular RNA molecules are critical to many aspects in the expression of genetic information. In eukaryotes, two major pathways of mRNA decay exist and both pathways are initiated by poly(A) shortening of the mRNA. In the 5' to 3' pathway, this is followed by decapping which then permits the 5' to 3' exonucleolytic degradation of transcripts. In the 3' to 5' pathway, the exosome, a large multisubunit complex, plays a key role. The exosome exists in archaeal cells, too. In bacteria, endoribonuclease E, a key enzyme involved in RNA decay and processing, organizes a protein complex called degradosome. RNase E or R interacts with the phosphate-dependent exoribonuclease polynucleotide phosphorylase, DEAD-box helicases, and additional factors in the RNA-degrading complex.
